Coenzyme A biosynthesis in Mycobacterium aquaticum

Class: Cofactor biosynthesis. Proteins placed by automatic annotation (unreviewed entries).

Sub-pathway: CoA from (R)-pantothenate
Step 1 of 5: pantothenate kinase (EC 2.7.1.33). Genes: coaX (BST13_20440, A0A1X0ATC2), coaA (BST13_09975, A0A1X0B473)
  (R)-pantothenate + ATP = (R)-4'-phosphopantothenate + ADP + H(+) [RHEA:16373]
Step 3 of 5: phosphopantothenoylcysteine decarboxylase (EC 4.1.1.36); phosphopantothenate--cysteine ligase (CTP) (EC 6.3.2.5). Genes: coaBC (BST13_14815, A0A1X0AYH1)
  N-[(R)-4-phosphopantothenoyl]-L-cysteine + H(+) = (R)-4'-phosphopantetheine + CO2 [RHEA:16793]
  (R)-4'-phosphopantothenate + L-cysteine + CTP = N-[(R)-4-phosphopantothenoyl]-L-cysteine + CMP + diphosphate + H(+) [RHEA:19397]
Step 4 of 5: pantetheine-phosphate adenylyltransferase (EC 2.7.7.3). Genes: coaD (BST13_07555, A0A1X0B5S1)
  (R)-4'-phosphopantetheine + ATP + H(+) = 3'-dephospho-CoA + diphosphate [RHEA:19801]
Step 5 of 5: dephospho-CoA kinase (EC 2.7.1.24). Genes: coaE (BST13_13640, A0A1X0B164)
  3'-dephospho-CoA + ATP = ADP + CoA + H(+) [RHEA:18245]
